IMP biosynthesis via de novo pathway in Mycolicibacterium gilvum Spyr1

Class: Purine metabolism. Proteins placed by automatic annotation (unreviewed entries).

Sub-pathway: IMP from 5-formamido-1-(5-phospho-D-ribosyl)imidazole-4-carboxamide
Step 1 of 1: IMP cyclohydrolase (EC 3.5.4.10); phosphoribosylaminoimidazolecarboxamide formyltransferase (EC 2.1.2.3). Genes: purH (Mspyr1_12740, E6TI07)
  IMP + H2O = 5-formamido-1-(5-phospho-D-ribosyl)imidazole-4-carboxamide [RHEA:18445]
  (6R)-10-formyltetrahydrofolate + 5-amino-1-(5-phospho-beta-D-ribosyl)imidazole-4-carboxamide = 5-formamido-1-(5-phospho-D-ribosyl)imidazole-4-carboxamide + (6S)-5,6,7,8-tetrahydrofolate [RHEA:22192]

Sub-pathway: N(1)-(5-phospho-D-ribosyl)glycinamide from 5-phospho-alpha-D-ribose 1-diphosphate
Step 1 of 2: amidophosphoribosyltransferase (EC 2.4.2.14). Genes: purF (Mspyr1_10210, E6TF57)
  5-phospho-beta-D-ribosylamine + L-glutamate + diphosphate = 5-phospho-alpha-D-ribose 1-diphosphate + L-glutamine + H2O [RHEA:14905]
Step 2 of 2: phosphoribosylamine--glycine ligase (EC 6.3.4.13). Genes: purD (Mspyr1_09940, E6TEG6)
  5-phospho-beta-D-ribosylamine + glycine + ATP = N(1)-(5-phospho-beta-D-ribosyl)glycinamide + ADP + phosphate + H(+) [RHEA:17453]

Sub-pathway: N(2)-formyl-N(1)-(5-phospho-D-ribosyl)glycinamide from N(1)-(5-phospho-D-ribosyl)glycinamide (10-formyl THF route)
Step 1 of 1: phosphoribosylglycinamide formyltransferase 1 (EC 2.1.2.2). Genes: purN (Mspyr1_12730, E6TI06)
  N(1)-(5-phospho-beta-D-ribosyl)glycinamide + (6R)-10-formyltetrahydrofolate = N(2)-formyl-N(1)-(5-phospho-beta-D-ribosyl)glycinamide + (6S)-5,6,7,8-tetrahydrofolate + H(+) [RHEA:15053]

Sub-pathway: N(2)-formyl-N(1)-(5-phospho-D-ribosyl)glycinamide from N(1)-(5-phospho-D-ribosyl)glycinamide (formate route)
Step 1 of 1: phosphoribosylglycinamide formyltransferase 2 (EC 6.3.1.21). Genes: purT (Mspyr1_14630, E6TKX8)
  N(1)-(5-phospho-beta-D-ribosyl)glycinamide + formate + ATP = N(2)-formyl-N(1)-(5-phospho-beta-D-ribosyl)glycinamide + ADP + phosphate + H(+) [RHEA:24829]

Sub-pathway: 5-amino-1-(5-phospho-D-ribosyl)imidazole from N(2)-formyl-N(1)-(5-phospho-D-ribosyl)glycinamide
Step 1 of 2: phosphoribosylformylglycinamidine synthase (EC 6.3.5.3). Genes: purS (Mspyr1_10100, E6TF46), purL (Mspyr1_10160, E6TF52)
  N(2)-formyl-N(1)-(5-phospho-beta-D-ribosyl)glycinamide + L-glutamine + ATP + H2O = 2-formamido-N(1)-(5-O-phospho-beta-D-ribosyl)acetamidine + L-glutamate + ADP + phosphate + H(+) [RHEA:17129]
Step 1 of 2: phosphoribosylformylglycinamidine synthase (EC 6.3.5.3); glutaminase (EC 3.5.1.2). Genes: purQ (Mspyr1_10110, E6TF47)
  N(2)-formyl-N(1)-(5-phospho-beta-D-ribosyl)glycinamide + L-glutamine + ATP + H2O = 2-formamido-N(1)-(5-O-phospho-beta-D-ribosyl)acetamidine + L-glutamate + ADP + phosphate + H(+) [RHEA:17129]
  L-glutamine + H2O = L-glutamate + NH4(+) [RHEA:15889]
Step 2 of 2: phosphoribosylformylglycinamidine cyclo-ligase (EC 6.3.3.1). Genes: purM (Mspyr1_10230, E6TF59)
  2-formamido-N(1)-(5-O-phospho-beta-D-ribosyl)acetamidine + ATP = 5-amino-1-(5-phospho-beta-D-ribosyl)imidazole + ADP + phosphate + H(+) [RHEA:23032]

Sub-pathway: 5-amino-1-(5-phospho-D-ribosyl)imidazole-4-carboxylate from 5-amino-1-(5-phospho-D-ribosyl)imidazole (N5-CAIR route)
Step 1 of 2: 5-(carboxyamino)imidazole ribonucleotide synthase (EC 6.3.4.18). Genes: purK (Mspyr1_40790, E6TAL6)
  5-amino-1-(5-phospho-beta-D-ribosyl)imidazole + hydrogencarbonate + ATP = 5-carboxyamino-1-(5-phospho-D-ribosyl)imidazole + ADP + phosphate + 2 H(+) [RHEA:19317]
Step 2 of 2: 5-(carboxyamino)imidazole ribonucleotide mutase (EC 5.4.99.18). Genes: purE (Mspyr1_40780, E6TAL5)
  5-carboxyamino-1-(5-phospho-D-ribosyl)imidazole + H(+) = 5-amino-1-(5-phospho-D-ribosyl)imidazole-4-carboxylate [RHEA:13193]

Sub-pathway: 5-amino-1-(5-phospho-D-ribosyl)imidazole-4-carboxamide from 5-amino-1-(5-phospho-D-ribosyl)imidazole-4-carboxylate
Step 1 of 2: phosphoribosylaminoimidazolesuccinocarboxamide synthase (EC 6.3.2.6). Genes: purC (Mspyr1_10020, E6TEH4)
  5-amino-1-(5-phospho-D-ribosyl)imidazole-4-carboxylate + L-aspartate + ATP = (2S)-2-[5-amino-1-(5-phospho-beta-D-ribosyl)imidazole-4-carboxamido]succinate + ADP + phosphate + 2 H(+) [RHEA:22628]
Step 2 of 2: adenylosuccinate lyase (EC 4.3.2.2). Genes: Mspyr1_09990 (E6TEH1)
  N(6)-(1,2-dicarboxyethyl)-AMP = fumarate + AMP [RHEA:16853]
  (2S)-2-[5-amino-1-(5-phospho-beta-D-ribosyl)imidazole-4-carboxamido]succinate = 5-amino-1-(5-phospho-beta-D-ribosyl)imidazole-4-carboxamide + fumarate [RHEA:23920]

Sub-pathway: formate from 10-formyl-5,6,7,8-tetrahydrofolate
Step 1 of 1: formyltetrahydrofolate deformylase (EC 3.5.1.10). Genes: purU (Mspyr1_45090, E6TF18)
  (6R)-10-formyltetrahydrofolate + H2O = (6S)-5,6,7,8-tetrahydrofolate + formate + H(+) [RHEA:19833]
